Organism: Homo sapiens

Components:
1. EIF5B (Eukaryotic translation initiation factor 5B, UniProt O60841)
2. UBAP2L (Ubiquitin-associated protein 2-like, UniProt Q14157)
3. CAPRIN1 (Caprin-1, UniProt Q14444)
4. USP10 (Ubiquitin carboxyl-terminal hydrolase 10, UniProt Q14694)
5. YTHDF3 (YTH domain-containing family protein 3, UniProt Q7Z739)
6. TSLIG3A (Protein TSLIG3A, UniProt Q8NCA5)
7. DDX1 (ATP-dependent RNA helicase DDX1, UniProt Q92499)
8. CCDC124 (Coiled-coil domain-containing protein 124, UniProt Q96CT7)
9. TMA16 (Translation machinery-associated protein 16, UniProt Q96EY4)
10. LSG1 (Large subunit GTPase 1 homolog, UniProt Q9H089)
11. AVEN (Cell death regulator Aven, UniProt Q9NQS1)
12. G3BP2 (Ras GTPase-activating protein-binding protein 2, UniProt Q9UN86)
13. RTRAF (tRNA-splicing ligase complex subunit RTRAF, UniProt Q9Y224)
14. RTCB (RNA-splicing ligase RTCB, UniProt Q9Y3I0)

hu.MAP: huMAP3_06888.1
Evidence: machine learning method evidence used in automatic assertion (ECO:0008004)

Complex: Predicted complex AVEN-CAPRIN1-CCDC124-DDX1 and others
Complex Portal accession: CPX-22441